A KEGG organism pathway
Organism: Aequorivita marisscotiae (Prokaryotes > Bacteria > Bacteroidota > Aequorivita)
Projected from a reference pathway through KEGG orthologs, so not all of it need apply to this organism.
Only part of this genome's gene assignments is listed here.

[Reaction sequence 1]
1) Pyruvate => (S)-2-Acetolactate. (S)-2-Acetolactate + CO2 <=> 2 Pyruvate (R00226, EC 2.2.1.6). Catalysed by acetolactate synthase I/II/III large subunit: ilvB (QCQ61_07355); acetolactate synthase I/III small subunit: ilvN (QCQ61_07350).
2) (S)-2-Acetolactate <=> 3-Hydroxy-3-methyl-2-oxobutanoic acid (R05071, EC 1.1.1.86). Catalysed by ketol-acid reductoisomerase: ilvC (QCQ61_07345).
3) 3-Hydroxy-3-methyl-2-oxobutanoic acid <=> (R)-2,3-Dihydroxy-3-methylbutanoate. (R)-2,3-Dihydroxy-3-methylbutanoate + NADP+ <=> 3-Hydroxy-3-methyl-2-oxobutanoic acid + NADPH + H+ (R04440, EC 1.1.1.86). Catalysed by ketol-acid reductoisomerase: ilvC.
Alternative to steps 2-3: (S)-2-Acetolactate => (R)-2,3-Dihydroxy-3-methylbutanoate. (R)-2,3-Dihydroxy-3-methylbutanoate + NADP+ <=> (S)-2-Acetolactate + NADPH + H+ (R04439, EC 1.1.1.86). Catalysed by ketol-acid reductoisomerase: ilvC.
4) (R)-2,3-Dihydroxy-3-methylbutanoate => 3-Methyl-2-oxobutanoic acid. (R)-2,3-Dihydroxy-3-methylbutanoate <=> 3-Methyl-2-oxobutanoic acid + H2O (R04441, EC 4.2.1.9). Catalysed by dihydroxy-acid dehydratase: ilvD (QCQ61_07360).
5) 3-Methyl-2-oxobutanoic acid => L-Valine. L-Valine + 2-Oxoglutarate <=> 3-Methyl-2-oxobutanoic acid + L-Glutamate (R01214, EC 2.6.1.42). Catalysed by branched-chain amino acid aminotransferase: QCQ61_08270.
6) New starting compound: 2-Oxobutanoate => (S)-2-Aceto-2-hydroxybutanoate. Pyruvate + 2-Oxobutanoate <=> (S)-2-Aceto-2-hydroxybutanoate + CO2 (R08648, EC 2.2.1.6). Catalysed by acetolactate synthase I/II/III large subunit: ilvB; acetolactate synthase I/III small subunit: ilvN.
7) (S)-2-Aceto-2-hydroxybutanoate <=> (R)-3-Hydroxy-3-methyl-2-oxopentanoate (R05069, EC 1.1.1.86). Catalysed by ketol-acid reductoisomerase: ilvC.
8) (R)-3-Hydroxy-3-methyl-2-oxopentanoate <=> (R)-2,3-Dihydroxy-3-methylpentanoate. (R)-2,3-Dihydroxy-3-methylpentanoate + NADP+ <=> (R)-3-Hydroxy-3-methyl-2-oxopentanoate + NADPH + H+ (R05068, EC 1.1.1.86). Catalysed by ketol-acid reductoisomerase: ilvC.
9) (R)-2,3-Dihydroxy-3-methylpentanoate => (S)-3-Methyl-2-oxopentanoic acid. (R)-2,3-Dihydroxy-3-methylpentanoate <=> (S)-3-Methyl-2-oxopentanoic acid + H2O (R05070, EC 4.2.1.9). Catalysed by dihydroxy-acid dehydratase: ilvD.
10) (S)-3-Methyl-2-oxopentanoic acid => L-Isoleucine. L-Isoleucine + 2-Oxoglutarate <=> (S)-3-Methyl-2-oxopentanoic acid + L-Glutamate (R02199, EC 2.6.1.42). Catalysed by branched-chain amino acid aminotransferase: QCQ61_08270.

[Further reactions]
L-Threonine => 2-Oxobutanoate. L-Threonine <=> 2-Oxobutanoate + Ammonia (R00996, EC 4.3.1.19). Catalysed by threonine dehydratase: ilvA (QCQ61_07340).
L-Leucine <=> 4-Methyl-2-oxopentanoate. L-Leucine + 2-Oxoglutarate <=> 4-Methyl-2-oxopentanoate + L-Glutamate (R01090, EC 2.6.1.42). Catalysed by branched-chain amino acid aminotransferase: QCQ61_08270.

The pathway described above: Valine, leucine and isoleucine biosynthesis - Aequorivita marisscotiae
KEGG pathway aequ00290
Class: Metabolism > Amino acid metabolism

[Modules complete in this genome]
Valine/isoleucine biosynthesis, pyruvate => valine / 2-oxobutanoate => isoleucine (M00019)
Isoleucine biosynthesis, threonine => 2-oxobutanoate => isoleucine (M00570)
